Organism: Allobranchiibius huperziae. Proteins placed by automatic annotation (unreviewed entries).

Sub-pathway: glycine from L-threonine
Step 1 of 2: L-threonine 3-dehydrogenase (EC 1.1.1.103). Genes: tdh (HNR15_003374, A0A853DNT1)
  L-threonine + NAD(+) = (2S)-2-amino-3-oxobutanoate + NADH + H(+) [RHEA:13161]
Step 2 of 2: glycine C-acetyltransferase (EC 2.3.1.29). Genes: kbl (HNR15_003373, A0A853DPA2)
  glycine + acetyl-CoA = (2S)-2-amino-3-oxobutanoate + CoA [RHEA:20736]

Pathway: L-threonine degradation via oxydo-reductase pathway (amino-acid degradation) in Allobranchiibius huperziae.
